Prostaglandin biosynthesis in Gossypium raimondii

Class: Lipid metabolism. Proteins placed by automatic annotation (unreviewed entries).

Member: prostaglandin-E synthase (EC 5.3.99.3). Genes: B456_009G193000 (A0A0D2QJ56), B456_005G133000 (A0A0D2REB1)
  prostaglandin H2 = prostaglandin E2 [RHEA:12893]
  prostaglandin H2 = (12S)-hydroxy-(5Z,8E,10E)-heptadecatrienoate + malonaldehyde [RHEA:48644]
